Oxidative Phosphorylation in Mycobacterium mageritense DSM 44476 CIP 104973
Subsystem of EMBL GEMs Mycobacterium mageritense DSM 44476 CIP 104973, a genome-scale metabolic model of Mycobacterium mageritense DSM 44476 CIP 104973. It holds 22 reactions and 42 genes.
The model file names no subsystems; reactions are grouped by the subsystem or pathway that their identifiers have in BiGG, VMH, KEGG or MetaCyc, so a group may be only a fragment of its pathway.

reaction | equation | compartment | EC | gene rule | PMID
Cytochrome oxidase bd (ubiquinol-8: 2 protons) | 2 H+ [cytosol] + 0.5 O2 [cytosol] + Ubiquinol-8 [cytosol] → H2O [cytosol] + Ubiquinone-8 [cytosol] + 2 H+ [extracellular space] | several | - | WP_036441893.1 and WP_036441896.1 and WP_036441899.1 and WP_036442314.1 | -
Formate dehydrogenase (quinone-8: 2 protons) | Formate [cytosol] + 3 H+ [cytosol] + Ubiquinone-8 [cytosol] → CO2 [cytosol] + Ubiquinol-8 [cytosol] + 2 H+ [extracellular space] | several | 1.2.2.1 | WP_036440097.1 | -
L-Lactate dehydrogenase (ubiquinone) | L-Lactate + Ubiquinone-8 → Pyruvate + Ubiquinol-8 | cytosol | 1.1.2.3 | WP_036436672.1 or (WP_036433255.1 and WP_036435691.1 and WP_081812546.1) | -
Pyruvate oxidase | H2O + Pyruvate + Ubiquinone-8 → Acetate + CO2 + Ubiquinol-8 | cytosol | - | WP_036427818.1 or WP_036428478.1 | -
NADH dehydrogenase (ubiquinone-8 ) | H+ + NADH + Ubiquinone-8 → NAD+ + Ubiquinol-8 | cytosol | - | WP_036438140.1 or WP_036440283.1 or WP_036442284.1 | -
NADH dehydrogenase (demethylmenaquinone-8 & 0 protons) | 2-Demethylmenaquinone 8 + H+ + NADH → 2-Demethylmenaquinol 8 + NAD+ | cytosol | - | WP_036440283.1 | -
NADPH Quinone Reductase (Ubiquinone-8) | H+ + NADPH + Ubiquinone-8 → NADP+ + Ubiquinol-8 | cytosol | - | WP_036437498.1 or WP_036442252.1 | -
NAD transhydrogenase | NAD+ + NADPH → NADH + NADP+ | cytosol | 1.6.1.3 | WP_036437163.1 or (WP_036432233.1 and WP_036432235.1) | -
Nitrate reductase (Ubiquinol-8) | 2 H+ [cytosol] + Nitrate [cytosol] + Ubiquinol-8 [cytosol] → H2O [cytosol] + Nitrite [cytosol] + Ubiquinone-8 [cytosol] + 2 H+ [extracellular space] | several | - | WP_036437677.1 and WP_036437679.1 and WP_036437681.1 and WP_036437683.1 | -
Nitrite Reductase (NADH) | 5 H+ + 3 NADH + Nitrite → 2 H2O + 3 NAD+ + Ammonium | cytosol | 1.7.1.4 | WP_036432847.1 and WP_036432850.1 and WP_036443390.1 | -
QRr | H+ + NADPH + Ubiquinone → NADP+ + Ubiquinol | cytosol | - | WP_036431276.1 | -
NAD(P) transhydrogenase | NADH [cytosol] + NADP+ [cytosol] + 2 H+ [extracellular space] → 2 H+ [cytosol] + NAD+ [cytosol] + NADPH [cytosol] | several | 1.6.1.1 | WP_036432233.1 and WP_036432235.1 | -
NAD(P) transhydrogenase (periplasm) | NADH [cytosol] + NADP+ [cytosol] + 2 H+ [periplasm] → 2 H+ [cytosol] + NAD+ [cytosol] + NADPH [cytosol] | several | 1.6.1.1 | WP_036432233.1 and WP_036432235.1 | -
Thioredoxin reductase (NADPH) | H+ + NADPH + Oxidized thioredoxin → NADP+ + Reduced thioredoxin | cytosol | 1.8.1.9 | WP_036428992.1 or WP_036430559.1 or WP_036438956.1 or WP_036441269.1 or WP_036441631.1 | -
Crotonobetainyl-CoA: carnitine CoA transferase | L-Carnitine + Crotonobetainyl-CoA ⇌ L-Carnitinyl-CoA + Crotonobetaine | cytosol | 2.8.3.21 | WP_036436095.1 | -
Carnityl-CoA dehydratse | L-Carnitinyl-CoA ⇌ Crotonobetainyl-CoA + H2O | cytosol | 4.2.1.149 | WP_036437742.1 | -
CYO1a | 2 H+ [cytosol] + 2 Ferricytochrome c [cytosol] + Ubiquinol [cytosol] → 2 H+ [extracellular space] + 2 Ferrocytochrome c C42H53FeN8O6S2 [cytosol] + Ubiquinone [cytosol] | several | - | WP_036439044.1 and WP_036439046.1 and WP_036439047.1 | -
CYO1b | 0.5 O2 + 2 Ferrocytochrome c C42H53FeN8O6S2 → H2O + 2 Ferricytochrome c | cytosol | - | WP_036438292.1 and WP_036439036.1 and WP_036439049.1 and WP_036441571.1 | -
L-Lactate dehydrogenase (menaquinone) | L-Lactate + Menaquinone 8 → Menaquinol 8 + Pyruvate | cytosol | 1.1.2.3 | WP_036436672.1 or (WP_036433255.1 and WP_036435691.1 and WP_081812546.1) | -
Nitrate reductase (Menaquinol-8) | 2 H+ [cytosol] + Menaquinol 8 [cytosol] + Nitrate [cytosol] → H2O [cytosol] + Menaquinone 8 [cytosol] + Nitrite [cytosol] + 2 H+ [extracellular space] | several | - | WP_036437677.1 and WP_036437679.1 and WP_036437681.1 and WP_036437683.1 | -
NADH dehydrogenase (menaquinone-8 & 0 protons) | H+ + Menaquinone 8 + NADH → Menaquinol 8 + NAD+ | cytosol | - | WP_036436499.1 or WP_036440283.1 | -
NADPH Quinone Reductase (Menaquinone-8) | H+ + Menaquinone 8 + NADPH → Menaquinol 8 + NADP+ | cytosol | - | WP_036436499.1 | -

Genes: WP_036436095.1, WP_036437742.1, WP_036439044.1, WP_036439046.1, WP_036439047.1, WP_036438292.1, WP_036439036.1, WP_036439049.1, WP_036441571.1, WP_036441893.1, WP_036441896.1, WP_036441899.1, WP_036442314.1, WP_036440097.1, WP_036436672.1, WP_036433255.1, WP_036435691.1, WP_081812546.1, WP_036436499.1, WP_036440283.1, WP_036438140.1, WP_036442284.1, WP_036437498.1, WP_036442252.1, WP_036437163.1, WP_036432233.1, WP_036432235.1, WP_036437677.1, WP_036437679.1, WP_036437681.1, WP_036437683.1, WP_036432847.1, WP_036432850.1, WP_036443390.1, WP_036427818.1, WP_036428478.1, WP_036431276.1, WP_036428992.1, WP_036430559.1, WP_036438956.1, WP_036441269.1, WP_036441631.1